TRNA-queuosine biosynthesis in Pontiella desulfatans

Class: tRNA modification. Proteins placed by automatic annotation (unreviewed entries).

Member: preQ1 synthase (EC 1.7.1.13). Genes: queF (PDESU_02685, A0A6C2U414)
  7-aminomethyl-7-carbaguanine + 2 NADP(+) = 7-cyano-7-carbaguanine + 2 NADPH + 3 H(+) [RHEA:13409]
Member: tRNA-guanosine(34) preQ1 transglycosylase (EC 2.4.2.29). Genes: tgt (PDESU_02378, A0A6C2U2L7)
  7-aminomethyl-7-carbaguanine + guanosine(34) in tRNA = 7-aminomethyl-7-carbaguanosine(34) in tRNA + guanine [RHEA:24104]
Member: S-adenosylmethionine:tRNA ribosyltransferase-isomerase (EC 2.4.99.17). Genes: queA (PDESU_00146, A0A6C2TW94)
  7-aminomethyl-7-carbaguanosine(34) in tRNA + S-adenosyl-L-methionine = epoxyqueuosine(34) in tRNA + adenine + L-methionine + 2 H(+) [RHEA:32155]
